Arsenic uptake and detoxification

Organism: Arachis duranensis
Source: Plant Reactome R-ADU-9618218; GO: arsenate ion transmembrane transport (GO:1901684)

Inferred computationally, by protein orthology, from the curated rice pathway; names of forms and residue numbers follow that pathway's proteins.

Part of: Response to heavy metals

Steps (the source gives no order; links and order are inferred where one step's product is used by another):

Step 1: Arsenate import by PT8
Inputs: arsenate [extracellular region]
Outputs: arsenate [cytosol]
Catalysed by: Homologues of PT8 [plasma membrane], arsenate ion transmembrane transporter activity
Where:
  arsenate = arsenic acid
  Homologues of PT8 = any of Aradu.0J86C, Aradu.Z6NV1, Aradu.4CC75, Aradu.E3REX, Aradu.3SF0M, Aradu.JTM2Q, Aradu.ZC0SW, Aradu.F5JYA
Followed by: step 4

Step 2: Arsenate import by PT1
Inputs: arsenate [extracellular region]
Outputs: arsenate [cytosol]
Catalysed by: Homologues of PT8 [plasma membrane], arsenate ion transmembrane transporter activity
Followed by: step 4

Step 3: Arsenate import by PT4
Inputs: arsenate [extracellular region]
Outputs: arsenate [cytosol]
Catalysed by: Homologues of PT8 [plasma membrane], arsenate ion transmembrane transporter activity
Followed by: step 4

Step 4: Conversion of As(V) to As(III)
Inputs: arsenate + GSH
Outputs: GSSG + arsenite(3-)
Compartment: cytosol
Catalysed by: As(V) reductase, arsenate reductase (glutaredoxin) activity (EC 1.20.4.1)
Where:
  GSH = glutathionate(1-)
  GSSG = glutathione disulfide(2-)
  As(V) reductase = any of Aradu.R57YU, Aradu.J3LFY
Followed by: step 5

Step 5: Arsenite export Lsi2
Inputs: arsenite(3-) [cytosol]
Outputs: arsenite(3-) [extracellular region]
Catalysed by: Aradu.B8U65 [plasma membrane], arsenite transmembrane transporter activity
Followed by: step 6, step 7

Step 6: Arsenite import by aquaporins
Inputs: arsenite(3-) [extracellular region]
Outputs: arsenite(3-) [cytosol]
Catalysed by: Aquaporins [plasma membrane], arsenite transmembrane transporter activity
Where:
  Aquaporins = any of Homologues of Lsi1, Aradu.KMP0N, Homologues of NIP3;2
  Homologues of Lsi1 = any of Aradu.0060C, Aradu.HH10J, Aradu.0NC5M, Aradu.VG4AF
  Homologues of NIP3;2 = any of Aradu.7N61Y, Aradu.7B5LR, Aradu.V8K6B, Aradu.8K8TN, Aradu.64FTH, Aradu.IIE2D, Aradu.16TP0, Aradu.6AI81, Aradu.A6YMT
Followed by: step 5

Step 7: Arsenite import by NRAMP1
Inputs: arsenite(3-) [extracellular region]
Outputs: arsenite(3-) [cytosol]
Catalysed by: Homologues of NRAMP1 [plasma membrane], arsenite transmembrane transporter activity
Where:
  Homologues of NRAMP1 = any of Aradu.I59LJ, Aradu.74IXL
Followed by: step 5

Step 8: DMAA import
Inputs: DMAA [extracellular region]
Outputs: DMAA [cytosol]
Catalysed by: Homologues of Lsi1 [plasma membrane], obsolete inorganic molecular entity transmembrane transporter activity
Where:
  DMAA = dimethylarsinic acid

Step 9: MMAA import
Inputs: MMAA [extracellular region]
Outputs: MMAA [cytosol]
Where:
  MMAA = methylarsonic acid

Step 10: Sequesteration of As(III)
Inputs: As(III)-PC [cytosol]
Outputs: As(III)-PC [plant-type vacuole]
Catalysed by: Homologues of ABCC1 [plant-type vacuole membrane], ATPase-coupled arsenite transmembrane transporter activity (EC 7.3.2.7)
Where:
  As(III)-PC = complex of GSH, arsenite(3-)
  Homologues of ABCC1 = any of Aradu.IRG9Z, Aradu.2S1CX

Genes (29): Aradu.0060C, Aradu.0J86C, Aradu.0NC5M, Aradu.16TP0, Aradu.2S1CX, Aradu.3SF0M, Aradu.4CC75, Aradu.64FTH, Aradu.6AI81, Aradu.74IXL, Aradu.7B5LR, Aradu.7N61Y, Aradu.8K8TN, Aradu.A6YMT, Aradu.B8U65, Aradu.E3REX, Aradu.F5JYA, Aradu.HH10J, Aradu.I59LJ, Aradu.IIE2D, Aradu.IRG9Z, Aradu.J3LFY, Aradu.JTM2Q, Aradu.KMP0N, Aradu.R57YU, Aradu.V8K6B, Aradu.VG4AF, Aradu.Z6NV1, Aradu.ZC0SW